Pathway: indometacin pharmacodynamics pathway
Species: Chinchilla lanigera
Database: Rat Genome Database Pathway Ontology annotations
Description: The pathway of indometacin-target interaction and of the biochemical or physiological responses to drug. Indometcin is an inhibitor of cyclooxygenase enzymes used in the treatment of pain and inflammation and to reduce fever. Genetic variations can cause differences in the response of the organism to the drug.
Identifier: PW:0002305
Parent terms: is a indometacin drug pathway
Evidence codes: ISO sequence orthology

Genes annotated directly: ISO from SMPDB (20):
Alox12b Alox15 Alox15b Alox5 Cbr1 Ephx2 Ggt1 Gpx1 LOC102026028 LOC102028874 Lta4h Ltc4s Pla2g4b Prxl2b Ptgds Ptges Ptgis Ptgs1 Ptgs2 Tbxas1
